Pathway: Ubiquinone and other terpenoid-quinone biosynthesis - Brevundimonas naejangsanensis
KEGG pathway bne00130
Organism: Brevundimonas naejangsanensis (Prokaryotes > Bacteria > Alphaproteobacteria > Brevundimonas)
Genes are placed on KEGG's reference pathway by orthology. The organism may not use every step.
Class: Metabolism > Metabolism of cofactors and vitamins

Ubiquinone biosynthesis, prokaryotes, chorismate (+ polyprenyl-PP) => ubiquinol (module M00117, partly present)
1) Chorismate <=> 4-Hydroxybenzoate. Reaction R01302. No gene is listed for this step.
2) 4-Hydroxybenzoate + all-trans-Polyprenyl diphosphate => 4-Hydroxy-3-polyprenylbenzoate. all-trans-Polyprenyl diphosphate + 4-Hydroxybenzoate <=> 4-Hydroxy-3-polyprenylbenzoate + Diphosphate (R05000, EC 2.5.1.39). Catalysed by 4-hydroxybenzoate polyprenyltransferase: DA69_09615.
3) 4-Hydroxy-3-polyprenylbenzoate => 2-Polyprenylphenol. 2-Polyprenylphenol + CO2 <=> 4-Hydroxy-3-polyprenylbenzoate (R04985, EC 4.1.1.98). Catalysed by 4-hydroxy-3-polyprenylbenzoate decarboxylase: DA69_08720; flavin prenyltransferase: DA69_08405.
4) 2-Polyprenylphenol => 2-Polyprenyl-6-hydroxyphenol. Reaction R08768. No gene is listed for this step.
5) 2-Polyprenyl-6-hydroxyphenol => 2-Polyprenyl-6-methoxyphenol. 2-Polyprenyl-6-hydroxyphenol + S-Adenosyl-L-methionine <=> 2-Polyprenyl-6-methoxyphenol + S-Adenosyl-L-homocysteine (R08769, EC 2.1.1.222). Catalysed by 2-polyprenyl-6-hydroxyphenyl methylase / 3-demethylubiquinone-9 3-methyltransferase: DA69_11215.
6) 2-Polyprenyl-6-methoxyphenol => 2-Methoxy-6-all-trans-polyprenyl-1,4-benzoquinol. 2-Polyprenyl-6-methoxyphenol + Oxygen <=> 2-Methoxy-6-all-trans-polyprenyl-1,4-benzoquinol + H2O (R12658, EC 1.14.13.-). Catalysed by 2-octaprenyl-6-methoxyphenol hydroxylase: DA69_12175.
7) 2-Methoxy-6-all-trans-polyprenyl-1,4-benzoquinol => 5-Methoxy-2-methyl-3-(all-trans-polyprenyl)benzene-1,4-diol. S-Adenosyl-L-methionine + 2-Methoxy-6-all-trans-polyprenyl-1,4-benzoquinol <=> S-Adenosyl-L-homocysteine + 5-Methoxy-2-methyl-3-(all-trans-polyprenyl)benzene-1,4-diol (R09737, EC 2.1.1.201). Catalysed by demethylmenaquinone methyltransferase / 2-methoxy-6-polyprenyl-1,4-benzoquinol methylase: DA69_10885.
8) 5-Methoxy-2-methyl-3-(all-trans-polyprenyl)benzene-1,4-diol => 3-Demethylubiquinol. 5-Methoxy-2-methyl-3-(all-trans-polyprenyl)benzene-1,4-diol + Reduced acceptor + Oxygen <=> 3-Demethylubiquinol + Acceptor + H2O (R12067, EC 1.14.99.60). Catalysed by 3-demethoxyubiquinol 3-hydroxylase: DA69_10595.
9) 3-Demethylubiquinol => Ubiquinol. S-Adenosyl-L-methionine + 3-Demethylubiquinol <=> S-Adenosyl-L-homocysteine + Ubiquinol (R12657, EC 2.1.1.64). Catalysed by 2-polyprenyl-6-hydroxyphenyl methylase / 3-demethylubiquinone-9 3-methyltransferase: DA69_11215.

Further reactions
  Chorismate <=> Isochorismate (R01717, EC 5.4.4.2). Catalysed by isochorismate synthase: DA69_02400.
  Demethylmenaquinol => Menaquinol. Demethylmenaquinol + S-Adenosyl-L-methionine <=> Menaquinol + S-Adenosyl-L-homocysteine (R09736, EC 2.1.1.163). Catalysed by demethylmenaquinone methyltransferase / 2-methoxy-6-polyprenyl-1,4-benzoquinol methylase: DA69_10885.
  Phylloquinone => Phylloquinol. Phylloquinone + NADH + H+ <=> Phylloquinol + NAD+ (R03816, EC 1.6.5.2). Catalysed by NAD(P)H dehydrogenase (quinone): DA69_05595.
  Links 2-Polyprenyl-3-methyl-6-methoxy-1,4-benzoquinone and 2-Polyprenyl-3-methyl-5-hydroxy-6-methoxy-1,4-benzoquinone. 2-Polyprenyl-3-methyl-6-methoxy-1,4-benzoquinone + Reduced acceptor + Oxygen <=> 2-Polyprenyl-3-methyl-5-hydroxy-6-methoxy-1,4-benzoquinone + Acceptor + H2O (R08775, EC 1.14.13.-). Catalysed by 3-demethoxyubiquinol 3-hydroxylase: DA69_10595.
  Menaquinone => Menaquinol. Menaquinone + H+ + NADH <=> Menaquinol + NAD+ (R02964, EC 1.6.5.2). Catalysed by NAD(P)H dehydrogenase (quinone): DA69_05595.
  3-(4-Hydroxyphenyl)pyruvate => Homogentisate. 3-(4-Hydroxyphenyl)pyruvate + Oxygen <=> Homogentisate + CO2 (R02521, EC 1.13.11.27). Catalysed by 4-hydroxyphenylpyruvate dioxygenase: DA69_10580.
  4-Hydroxybenzoyl-CoA => 4-Hydroxybenzoate. 4-Hydroxybenzoyl-CoA + H2O <=> 4-Hydroxybenzoate + CoA (R01301, EC 3.1.2.23). Catalysed by 4-hydroxybenzoyl-CoA thioesterase: DA69_02060.
  2-Polyprenyl-6-methoxyphenol + Oxygen <=> 2-Polyprenyl-6-methoxy-1,4-benzoquinone + H2O (R08773, EC 1.14.13.-). Catalysed by 2-octaprenyl-6-methoxyphenol hydroxylase: DA69_12175.
  2-Polyprenyl-6-methoxy-1,4-benzoquinone + S-Adenosyl-L-methionine <=> 2-Polyprenyl-3-methyl-6-methoxy-1,4-benzoquinone + S-Adenosyl-L-homocysteine (R08774). Catalysed by demethylmenaquinone methyltransferase / 2-methoxy-6-polyprenyl-1,4-benzoquinol methylase: DA69_10885.
